Organism: Saccharomyces cerevisiae S288C
Source: YeastCyc 27.5
This pathway was predicted computationally in this organism.

Reaction steps:
1. H2O + an sn-glycerol 3-phosphate => an alcohol + sn-glycerol 3-phosphate + H+ (EC 3.1.4.46)
   enzyme: glycerophosphodiesterase, encoded by GDE1 (YPL110C); evidence: experimental, PMID 16141200
   enzyme: phosphatidylglycerol phospholipase C, encoded by PGC1 (YPL206C); evidence: experimental, PMID 18434318, 16172116
2. ubiquinone-6 + sn-glycerol 3-phosphate [in] => ubiquinol-6 + glycerone phosphate [in] (EC 1.1.5.3)
   enzyme: glycerol-3-phosphate dehydrogenase, encoded by GUT2 (YIL155C)

Genes (3): GDE1, PGC1, GUT2

The pathway described above is: glycerophosphodiester degradation

Identifier: PWY-6952-1
Pathway class: Glycerol Degradation
Linked pathways: glycerone phosphate -> glycolysis
Evidence: computational

Summary:
Escherichia coli K12 possesses two systems the salvage of glycerophosphoryl diesters, the Glp system and the Ugp system. 

In the Glp system, the EG10399 gene encodes a periplasmic glycerophosphoryl diester phosphodiesterase (periplasmic GDP) which hydrolyzes deacylated phospholipids to an alcohol and sn-glycerol 3-phosphate. The latter is then transported into the cell by the GlpT transporter. Periplasmic GDP is specific for the glycerophospho- moiety of the substrate, while the alcohol can be any one of several alcohols. This provides the cell with the capability of channeling a wide variety of glycerophosphodiesters into the glpQT-encoded dissimilatory system.

In the Ugp system the diesters are hydrolyzed during transport at the cytoplasmic side of the inner membrane to sn-glycerol 3-phosphate and an alcohol by a cytoplasmic GDP, an enzyme encoded by the EG11050 gene. The Ugp system is induced when the cells are starved for inorganic phospate, which is generates phosphate by the system [PMID 1851953].

In Escherichia coli sn-glycerol 3-phosphate can be further metabolized to glycerone phosphate by either of two membrane-bound enzymes, depending on the growth conditions. The presumed role of this process is the salvage of glycerol and glycerol phosphates generated by the breakdown of phospholipids and triacylglycerol. Under aerobic conditions, a homodimeric aerobic glycerol-3-P dehydrogenase (encoded by the EG10394 gene) is produced, which can accept either oxygen or nitrate as the electron acceptor [PMID 340460]. Under anaerobic conditions, a different glycerol-3-P dehydrogenase is preferentially expressed. This tri-heteromeric protein complex, which is encoded by the glpACB operon, channels the electrons from sn-glycerol 3-phosphate to either fumarate or nitrate [PMID 3286606].
